Organism: Nocardioides piscis. Proteins placed by automatic annotation (unreviewed entries).

Sub-pathway: AMP from IMP
Step 1 of 2: adenylosuccinate synthase (EC 6.3.4.4). Genes: purA (G7071_06700, A0A6G7YEK7)
  IMP + L-aspartate + GTP = N(6)-(1,2-dicarboxyethyl)-AMP + GDP + phosphate + 2 H(+) [RHEA:15753]
Step 2 of 2: adenylosuccinate lyase (EC 4.3.2.2). Genes: G7071_06715 (A0A6G7YEB3)
  (2S)-2-[5-amino-1-(5-phospho-beta-D-ribosyl)imidazole-4-carboxamido]succinate = 5-amino-1-(5-phospho-beta-D-ribosyl)imidazole-4-carboxamide + fumarate [RHEA:23920]
  N(6)-(1,2-dicarboxyethyl)-AMP = fumarate + AMP [RHEA:16853]

Pathway: AMP biosynthesis via de novo pathway (purine metabolism) in Nocardioides piscis.
